A KEGG organism pathway
Organism: Streptomyces spongiicola (Prokaryotes > Bacteria > Actinomycetota > Streptomyces)
Projected from a reference pathway through KEGG orthologs, so not all of it need apply to this organism.

Reaction sequence 1
1) Propanoyl-CoA => (S)-Methylmalonyl-CoA. ATP + Propanoyl-CoA + HCO3- <=> ADP + Orthophosphate + (S)-Methylmalonyl-CoA (R01859, EC 6.4.1.3). Catalysed by acetyl-CoA/propionyl-CoA/long-chain acyl-CoA carboxylase, biotin carboxylase, biotin carboxyl carrier protein: DDQ41_21820; propionyl-CoA/long-chain acyl-CoA carboxylase carboxyl transferase subunit: DDQ41_21840; acyl-CoA carboxylase epsilon subunit: DDQ41_21835.
2) (S)-Methylmalonyl-CoA => (R)-Methylmalonyl-CoA. (R)-Methylmalonyl-CoA <=> (S)-Methylmalonyl-CoA (R02765, EC 5.1.99.1). Catalysed by methylmalonyl-CoA/ethylmalonyl-CoA epimerase: mce (DDQ41_20035).
3) (R)-Methylmalonyl-CoA <=> Succinyl-CoA (R00833, EC 5.4.99.2). Catalysed by methylmalonyl-CoA mutase: DDQ41_29845, DDQ41_29850; methylmalonyl-CoA mutase, N-terminal domain: DDQ41_21570.

Reaction sequence 2 (genes listed for only part of it)
1) Acetyl-CoA + Oxaloacetate <=> Citrate. Citrate + CoA <=> Acetyl-CoA + H2O + Oxaloacetate (R00351, EC 2.3.3.1). Catalysed by citrate synthase: DDQ41_07120, DDQ41_13350, DDQ41_24545, DDQ41_24550.
2) Citrate <=> cis-Aconitate. Citrate <=> cis-Aconitate + H2O (R01325, EC 4.2.1.3). Catalysed by aconitate hydratase A / 2-methylisocitrate dehydratase: acnA (DDQ41_25970).
3) cis-Aconitate <=> Isocitrate. Isocitrate <=> cis-Aconitate + H2O (R01900, EC 4.2.1.3). Catalysed by aconitate hydratase A / 2-methylisocitrate dehydratase: acnA.
4) Isocitrate => Glyoxylate. Reaction R00479. No gene is listed for this step.
5) Acetyl-CoA + Glyoxylate <=> (S)-Malate. (S)-Malate + CoA <=> Acetyl-CoA + H2O + Glyoxylate (R00472, EC 2.3.3.9). Catalysed by malate synthase: DDQ41_27275.
6) (S)-Malate <=> Oxaloacetate. (S)-Malate + NAD+ <=> Oxaloacetate + NADH + H+ (R00342, EC 1.1.1.37). Catalysed by malate dehydrogenase: DDQ41_21325.

Further reactions
* Acetyl-CoA => Acetoacetyl-CoA. 2 Acetyl-CoA <=> CoA + Acetoacetyl-CoA (R00238, EC 2.3.1.16, 2.3.1.9). Catalysed by acetyl-CoA C-acetyltransferase: DDQ41_02710, DDQ41_04605, DDQ41_09055, DDQ41_12785, DDQ41_20040, DDQ41_28370, DDQ41_30275.
* (2S)-Ethylmalonyl-CoA <=> (2R)-Ethylmalonyl-CoA (R09979, EC 5.1.99.1). Catalysed by methylmalonyl-CoA/ethylmalonyl-CoA epimerase: mce.
* (2R)-Ethylmalonyl-CoA <=> (2S)-Methylsuccinyl-CoA (R09292, EC 5.4.99.63). Catalysed by ethylmalonyl-CoA mutase: DDQ41_27615.
* 2-Phosphoglycolate => Glycolate. 2-Phosphoglycolate + H2O <=> Glycolate + Orthophosphate (R01334, EC 3.1.3.18). Catalysed by phosphoglycolate phosphatase: DDQ41_13630, DDQ41_25330.
* Glycolate + Oxygen <=> Glyoxylate + Hydrogen peroxide (R00475, EC 1.1.3.15). Catalysed by glycolate dehydrogenase FAD-linked subunit: DDQ41_08155.
* Hydrogen peroxide => Oxygen. 2 Hydrogen peroxide <=> Oxygen + 2 H2O (R00009, EC 1.11.1.6). Catalysed by catalase: DDQ41_22285, DDQ41_23055, DDQ41_27205.
* Glycine => L-Serine. 5,10-Methylenetetrahydrofolate + Glycine + H2O <=> Tetrahydrofolate + L-Serine (R00945, EC 2.1.2.1). Catalysed by glycine hydroxymethyltransferase: DDQ41_19880, DDQ41_20350.
* Glycine => Ammonia. Glycine + Tetrahydrofolate + NAD+ <=> 5,10-Methylenetetrahydrofolate + Ammonia + CO2 + NADH + H+ (R01221, EC 1.4.1.27). Catalysed by glycine cleavage system P protein (glycine dehydrogenase): gcvP (DDQ41_10970); dihydrolipoyl dehydrogenase: lpdA (DDQ41_03590); glycine cleavage system T protein (aminomethyltransferase): gcvT (DDQ41_20360); glycine cleavage system H protein: gcvH (DDQ41_13055), gcvH (DDQ41_20355).
* Glyoxylate => 2-Hydroxy-3-oxopropanoate. 2 Glyoxylate <=> 2-Hydroxy-3-oxopropanoate + CO2 (R00013, EC 4.1.1.47). Catalysed by tartronate-semialdehyde synthase: gcl (DDQ41_27165).
* Formate <=> CO2. Formate + NAD+ <=> H+ + CO2 + NADH (R00519, EC 1.17.1.9). Catalysed by formate dehydrogenase: DDQ41_00255; formate dehydrogenase subunit gamma: DDQ41_01935.
* 2-Oxoglutarate + Glyoxylate => 2-Hydroxy-3-oxoadipate. 2-Hydroxy-3-oxoadipate + CO2 <=> 2-Oxoglutarate + Glyoxylate (R00474, EC 2.2.1.5). Catalysed by multifunctional 2-oxoglutarate metabolism enzyme: kgd (DDQ41_23355).
* Glycolate => Glyoxylate. Glycolate + Acceptor <=> Glyoxylate + Reduced acceptor (R00476, EC 1.1.99.14). Catalysed by glycolate dehydrogenase FAD-linked subunit: DDQ41_08155.
* L-Glutamate => L-Glutamine. ATP + L-Glutamate + Ammonia <=> ADP + Orthophosphate + L-Glutamine (R00253, EC 6.3.1.2). Catalysed by glutamine synthetase: DDQ41_01570, glnA (DDQ41_03730), DDQ41_03795, DDQ41_03915.
* Hydroxypyruvate <=> 2-Hydroxy-3-oxopropanoate (R01394, EC 5.3.1.22). Catalysed by hydroxypyruvate isomerase: DDQ41_27215.
* D-Glycerate <=> 2-Hydroxy-3-oxopropanoate. D-Glycerate + NAD+ <=> 2-Hydroxy-3-oxopropanoate + NADH + H+ (R01745, EC 1.1.1.60). Catalysed by 2-hydroxy-3-oxopropionate reductase: DDQ41_27210.
* D-Glycerate <=> 2-Hydroxy-3-oxopropanoate. D-Glycerate + NADP+ <=> 2-Hydroxy-3-oxopropanoate + NADPH + H+ (R01747, EC 1.1.1.60). Catalysed by 2-hydroxy-3-oxopropionate reductase: DDQ41_27210.
* D-Glycerate => 2-Phospho-D-glycerate. D-Glycerate + ATP <=> 2-Phospho-D-glycerate + ADP (R08572, EC 2.7.1.165). Catalysed by glycerate 2-kinase: DDQ41_27555.
* Acetate => Acetyl-CoA. ATP + Acetate + CoA <=> AMP + Diphosphate + Acetyl-CoA (R00235, EC 6.2.1.1). Catalysed by acetyl-CoA synthetase: acs (DDQ41_17485).
* N-Formylderivatives => Formate. Formamide + H2O <=> Formate + Ammonia (R00524, EC 3.5.1.49). Catalysed by formamidase: DDQ41_00280.
* N-Formylderivatives => Formate. 10-Formyltetrahydrofolate + H2O <=> Formate + Tetrahydrofolate (R00944, EC 3.5.1.10). Catalysed by formyltetrahydrofolate deformylase: purU (DDQ41_13290).

Compounds on the reference map, across all species
Oxygen; CO2; Ammonia; Pyruvate; Acetyl-CoA; L-Glutamate; 2-Oxoglutarate; Hydrogen peroxide; Acetate; Oxaloacetate; Glycine; Succinate; Glyoxylate; L-Aspartate; Formate; L-Glutamine; L-Serine; Succinyl-CoA; Propanoyl-CoA; Glycerone phosphate; Butanoyl-CoA; (S)-Malate; Citrate; Glycolate; Hydroxypyruvate; 3-Phospho-D-glycerate; Oxalate; D-Glycerate; Glycolaldehyde; Isocitrate; Oxalyl-CoA; Acetoacetyl-CoA; cis-Aconitate; meso-Tartaric acid; 2-Phospho-D-glycerate; (S)-Methylmalonyl-CoA; Formyl-CoA; Crotonoyl-CoA; Pentanoyl-CoA; (R,R)-Tartaric acid; Dihydroxyfumarate; 2-Phosphoglycolate; 4-Hydroxy-2-oxoglutarate; 2-Hydroxy-3-oxopropanoate; D-Ribulose 1,5-bisphosphate; (R)-Methylmalonyl-CoA; Ethylene glycol; Mesaconate; 3-Ethylmalate; 3-Oxalomalate; 3-Propylmalate; Formyl phosphate; 2-Hydroxy-3-oxoadipate; 2-Hydroxy-3-oxosuccinate; trans-2,3-Epoxysuccinate; (R)-3-Hydroxybutanoyl-CoA; L-threo-3-Methylaspartate; L-Malyl-CoA; Iminoaspartate; L-erythro-3-Methylmalyl-CoA; 2-Methylfumaryl-CoA; N-Formylderivatives; (2S)-Ethylmalonyl-CoA; (2S)-Methylsuccinyl-CoA; D-erythro-3-Hydroxyaspartate; (2R)-Ethylmalonyl-CoA; D-Ribulose 1-phosphate

Name of this pathway: Glyoxylate and dicarboxylate metabolism - Streptomyces spongiicola
KEGG pathway sspo00630
Class: Metabolism > Carbohydrate metabolism

Modules complete in this genome
* Propanoyl-CoA metabolism, propanoyl-CoA => succinyl-CoA (M00741)
* Glycine cleavage system (M00621)

Related pathways
* Glycolysis / Gluconeogenesis; Citrate cycle (TCA cycle); Pentose phosphate pathway; Ascorbate and aldarate metabolism; Fatty acid degradation; Purine metabolism; Alanine, aspartate and glutamate metabolism; Glycine, serine and threonine metabolism; Cysteine and methionine metabolism; Pyruvate metabolism; Carbon fixation by Calvin cycle; Vitamin B6 metabolism; Nitrogen metabolism
